Secondary bile acid biosynthesis - Thiocapsa bogorovii
KEGG pathway tbog00121
Organism: Thiocapsa bogorovii (Prokaryotes > Bacteria > other Gammaproteobacteria > Thiocapsa)
Projected from a reference pathway through KEGG orthologs, so not all of it need apply to this organism.
Class: Metabolism > Lipid metabolism

The secondary bile acids are derived from the primary bile acids by the enzymatic action of intestinal bacteria through the process of deconjugation and dehydroxylation. The secondary bile acids in humans include deoxycholic acid and lithocholic acid, formed from the 7alpha-dehydroxylation of cholic acid and chenodeoxycholic acid, respectively.

Genes
hdhA (LT988_04030): 7-alpha-hydroxysteroid dehydrogenase [K00076; EC 1.1.1.159]
